L-threonine degradation via oxydo-reductase pathway in Chryseobacterium antibioticum

Class: Amino-acid degradation. Proteins placed by automatic annotation (unreviewed entries).

Sub-pathway: glycine from L-threonine
Step 2 of 2: glycine C-acetyltransferase (EC 2.3.1.29). Genes: kbl (HHL23_21330, A0A7Y0AS03)
  glycine + acetyl-CoA = (2S)-2-amino-3-oxobutanoate + CoA [RHEA:20736]
